EMBL GEMs Lactobacillus farraginis DSM 18382 JCM 14108: Nucleotide Salvage Pathway
Organism: Lactobacillus farraginis DSM 18382 JCM 14108
65 reactions and 31 genes.
The model file names no subsystems; reactions are grouped by the subsystem or pathway that their identifiers have in BiGG, VMH, KEGG or MetaCyc, so a group may be only a fragment of its pathway.

reaction | equation | compartment | EC | gene rule | PMID
Adenylate kinase | AMP + ATP <=> 2 ADP | cytosol | 2.7.4.3 | WP_035180886.1 | -
Adenylate cyclase | ATP => CAMP + Diphosphate | cytosol | 4.6.1.1 | - | -
3',5'-cyclic-nucleotide phosphodiesterase | CAMP + H2O => AMP + H+ | cytosol | 3.1.4.53 | WP_035180771.1 | -
ADPribose diphosphatase | ADPribose + H2O => AMP + 2 H+ + Alpha-D-Ribose 5-phosphate | cytosol | 3.6.1.13 | WP_035178302.1 or WP_035178629.1 | -
Adenine phosphoribosyltransferase | Adenine + 5-Phospho-alpha-D-ribose 1-diphosphate => AMP + Diphosphate | cytosol | 2.4.2.8 | WP_035178176.1 or WP_081759861.1 | -
ATP amine hydrolysis (spontaneous) | ATP + H+ + H2O => ITP + Ammonium | cytosol | 3.5.4.18 | none (spontaneous) | -
Nucleoside-triphosphatase (ITP) | H2O + ITP => H+ + IDP + Phosphate | cytosol | 3.6.1.5 | WP_035179694.1 | -
Nucleoside triphosphate pyrophosphorylase (itp) | H2O + ITP => H+ + IMP + Diphosphate | cytosol | 3.6.1.8 | WP_035177236.1 | -
Cytosine deaminase | Cytosine + H+ + H2O => Ammonium + Uracil | cytosol | 3.5.4.1 | WP_035179366.1 | -
Uracil phosphoribosyltransferase | 5-Phospho-alpha-D-ribose 1-diphosphate + Uracil => Diphosphate + UMP | cytosol | 2.4.2.9 | WP_035177391.1 or WP_035177702.1 | -
5'-nucleotidase (UMP) | H2O + UMP => Phosphate + Uridine | cytosol | 3.1.3.5 | WP_035178928.1 or WP_035180041.1 | -
Uridine kinase  ATPUridine | ATP + Uridine => ADP + H+ + UMP | cytosol | 2.7.1.48 | WP_035178553.1 | -
UMP kinase | ATP + UMP <=> ADP + UDP | cytosol | 2.7.4.4 | WP_035177629.1 or WP_081759817.1 | -
Uridine kinase (GTP:Uridine) | GTP + Uridine => GDP + H+ + UMP | cytosol | 2.7.1.48 | WP_035178553.1 | -
Cytidylate kinase (CMP) | ATP + CMP <=> ADP + CDP | cytosol | 2.7.4.25 | WP_035177629.1 | -
Ribonucleoside-diphosphate reductase (CDP) | CDP + Reduced thioredoxin => DCDP + H2O + Oxidized thioredoxin | cytosol | 1.17.4.1 | WP_035177241.1 | -
Cytidylate kinase (dCMP) | ATP + DCMP <=> ADP + DCDP | cytosol | 2.7.4.25 | WP_035177629.1 | -
Deoxyadenylate kinase | ATP + DAMP <=> ADP + DADP | cytosol | 2.7.4.3 | WP_035177640.1 or WP_035180886.1 | -
GTP amine hydrolysis (spontaneous) | GTP + H+ + H2O => Ammonium + XTP | cytosol | - | none (spontaneous) | -
Nucleoside triphosphate pyrophosphorylase (xtp) | H2O + XTP => H+ + Diphosphate + Xanthosine 5'-phosphate | cytosol | 3.6.1.66 | WP_035177236.1 | -
5'-nucleotidase (XMP) | H2O + Xanthosine 5'-phosphate => Phosphate + Xanthosine | cytosol | 3.1.3.5 | WP_035180041.1 | -
Xanthosine hydrolase | H2O + Xanthosine => D-Ribose + Xanthine | cytosol | 3.2.2.1 | WP_035178919.1 | -
Xanthine phosphoribosyltransferase | 5-Phospho-alpha-D-ribose 1-diphosphate + Xanthine => Diphosphate + Xanthosine 5'-phosphate | cytosol | 2.4.2.8 | WP_081759858.1 | -
Inosine hydrolase | H2O + Inosine => Hypoxanthine + D-Ribose | cytosol | 3.2.2.8 | WP_035178919.1 or WP_081759878.1 | -
Hypoxanthine phosphoribosyltransferase (Hypoxanthine) | Hypoxanthine + 5-Phospho-alpha-D-ribose 1-diphosphate => IMP + Diphosphate | cytosol | 2.4.2.8 | WP_035179073.1 | -
Purine-nucleoside phosphorylase (Inosine) | Inosine + Phosphate <=> Hypoxanthine + Alpha-D-Ribose 1-phosphate | cytosol | 2.4.2.15 | - | -
Purine-nucleoside phosphorylase (Guanosine) | Guanosine + Phosphate <=> Guanine + Alpha-D-Ribose 1-phosphate | cytosol | 2.4.2.15 | - | -
Guanine deaminase | Guanine + H+ + H2O => Ammonium + Xanthine | cytosol | 3.5.4.3 | WP_035178147.1 | -
Guanine phosphoribosyltransferase | Guanine + 5-Phospho-alpha-D-ribose 1-diphosphate => GMP + Diphosphate | cytosol | 2.4.2.8 | WP_035178176.1 or WP_035179073.1 or WP_081759861.1 | -
Guanylate kinase (GMP:ATP) | ATP + GMP <=> ADP + GDP | cytosol | 2.7.4.8 | WP_035179711.1 | -
5'-nucleotidase (GMP) | GMP + H2O => Guanosine + Phosphate | cytosol | 3.1.3.5 | WP_035180041.1 | -
Purine-nucleoside phosphorylase (Deoxyguanosine) | Deoxyguanosine + Phosphate <=> 2-Deoxy-D-ribose 1-phosphate + Guanine | cytosol | 2.4.2.4 | - | -
Nucleoside-diphosphate kinase (ATP:GDP) | ATP + GDP <=> ADP + GTP | cytosol | 2.7.4.6 | - | -
Nucleoside-diphosphate kinase (ATP:UDP) | ATP + UDP <=> ADP + UTP | cytosol | 2.7.4.6 | - | -
Ribonucleoside triphosphate reductase  UTP | Reduced thioredoxin + UTP => DUTP + H2O + Oxidized thioredoxin | cytosol | 1.17.4.2 | WP_035181025.1 | -
DUTP diphosphatase | DUTP + H2O => DUMP + H+ + Diphosphate | cytosol | 3.6.1.23 | WP_035180465.1 | -
5'-nucleotidase (dUMP) | DUMP + H2O => Deoxyuridine + Phosphate | cytosol | 3.1.3.89 | WP_035178928.1 or WP_035180041.1 | -
Deoxyuridine kinase (ATP:Deoxyuridine) | ATP + Deoxyuridine => ADP + DUMP + H+ | cytosol | 2.7.1.21 | WP_035177401.1 | -
Thymidylate synthase | DUMP + 5,10-Methylenetetrahydrofolate => 7,8-Dihydrofolate + DTMP | cytosol | 2.1.1.45 | WP_035177643.1 | -
DTMP kinase | ATP + DTMP <=> ADP + DTDP | cytosol | 2.7.4.9 | WP_035179377.1 | -
Nucleoside-diphosphate kinase (ATP:dTDP) | ATP + DTDP <=> ADP + DTTP | cytosol | 2.7.4.6 | - | -
5'-nucleotidase (dTMP) | DTMP + H2O => Phosphate + Thymidine | cytosol | 3.1.3.89 | WP_035178928.1 or WP_035180041.1 | -
Thymidine kinase (ATP:thymidine) | ATP + Thymidine => ADP + DTMP + H+ | cytosol | 2.7.1.21 | WP_035177401.1 | -
Uridylate kinase (dUMP) | ATP + DUMP <=> ADP + DUDP | cytosol | 2.7.4.9 | WP_035177629.1 or WP_035179377.1 or WP_081759817.1 | -
Nicotinate-nucleotide adenylyltransferase | ATP + H+ + Nicotinate D-ribonucleotide <=> Deamino-NAD+ + Diphosphate | cytosol | 2.7.7.18 | - | -
5'-nucleotidase (dCMP) | DCMP + H2O => Deoxycytidine + Phosphate | cytosol | 3.1.3.89 | WP_035180041.1 | -
5'-nucleotidase (CMP) | CMP + H2O => Cytidine + Phosphate | cytosol | 3.1.3.91 | WP_035180041.1 | -
ATP:cytidine 5'-phosphotransferase | ATP + Cytidine => ADP + CMP + H+ | cytosol | 2.7.1.48 | WP_035178553.1 | -
Cytidine kinase (GTP) | Cytidine + GTP => CMP + GDP + H+ | cytosol | 2.7.1.48 | WP_035178553.1 | -
5'-nucleotidase (dAMP) | DAMP + H2O => Deoxyadenosine + Phosphate | cytosol | 3.1.3.89 | WP_035180041.1 | -
5'-nucleotidase (AMP) | AMP + H2O => Adenosine + Phosphate | cytosol | 3.1.3.5 | WP_035180041.1 | -
Adenosine kinase | Adenosine + ATP => ADP + AMP + H+ | cytosol | 2.7.1.74 | WP_035177450.1 | -
Nucleoside-triphosphatase (GTP) | GTP + H2O => GDP + H+ + Phosphate | cytosol | 3.6.5.6 | WP_035179694.1 | -
Nucleoside-triphosphatase (CTP) | CTP + H2O => CDP + H+ + Phosphate | cytosol | 3.6.1.5 | WP_035179694.1 | -
Nucleoside triphosphate pyrophosphorylase (gtp) | GTP + H2O => GMP + H+ + Diphosphate | cytosol | 3.6.1.8 | WP_035179626.1 | -
Ribonucleoside-diphosphate reductase (ADP) | ADP + Reduced thioredoxin => DADP + H2O + Oxidized thioredoxin | cytosol | 1.17.4.1 | WP_035177241.1 | -
Ribonucleoside-diphosphate reductase (GDP) | GDP + Reduced thioredoxin => DGDP + H2O + Oxidized thioredoxin | cytosol | 1.17.4.1 | WP_035177241.1 | -
Deoxyguanylate kinase (dGMP:ATP) | ATP + DGMP <=> ADP + DGDP | cytosol | 2.7.4.8 | WP_035179711.1 | -
Nucleoside-diphosphate kinase (ATP:dGDP) | ATP + DGDP <=> ADP + DGTP | cytosol | 2.7.4.6 | - | -
Nucleoside triphosphate pyrophosphorylase (dgtp) | DGTP + H2O => DGMP + H+ + Diphosphate | cytosol | 3.6.1.19 | WP_035179626.1 | -
5'-nucleotidase (dGMP) | DGMP + H2O => Deoxyguanosine + Phosphate | cytosol | 3.1.3.89 | WP_035180041.1 | -
Ribonucleoside-diphosphate reductase (UDP) | Reduced thioredoxin + UDP => DUDP + H2O + Oxidized thioredoxin | cytosol | 1.17.4.1 | WP_035177241.1 | -
Ribonucleoside triphosphate reductase  ATP | ATP + Reduced thioredoxin => DATP + H2O + Oxidized thioredoxin | cytosol | 1.17.4.2 | WP_035181025.1 | -
Ribonucleoside triphosphate reductase  GTP | GTP + Reduced thioredoxin => DGTP + H2O + Oxidized thioredoxin | cytosol | 1.17.4.2 | WP_035181025.1 | -
Ribonucleoside triphosphate reductase  CTP | CTP + Reduced thioredoxin => DCTP + H2O + Oxidized thioredoxin | cytosol | 1.17.4.2 | WP_035181025.1 | -

Genes: WP_035180886.1, WP_035177450.1, WP_035178302.1, WP_035178629.1, WP_035178176.1, WP_081759861.1, WP_035179366.1, WP_035178553.1, WP_035177629.1, WP_035177640.1, WP_035179711.1, WP_035179377.1, WP_035177401.1, WP_035180465.1, WP_035178147.1, WP_035179073.1, WP_035178919.1, WP_081759878.1, WP_035178928.1, WP_035180041.1, WP_035179694.1, WP_035179626.1, WP_035177236.1, WP_035180771.1, WP_035177241.1, WP_035181025.1, WP_035177643.1, WP_081759817.1, WP_035177391.1, WP_035177702.1, WP_081759858.1